Cell division > mitochondrion/peroxisome binary fission > peroxisome fission > peroxisomal fission factor (PEX11)
Lotus japonicus, MapMan bin assignment (MapMan store resource 543)

Identifier: 13.6.6.1
Parent bin: Cell division > mitochondrion/peroxisome binary fission > peroxisome fission

Genes assigned to this bin (3):
- lotjagi3g1v0545000
- lotjagi5g1v0018500
- lotjagi1g1v0468800
